XMP biosynthesis via de novo pathway in Demequina lutea

Class: Purine metabolism. Proteins placed by automatic annotation (unreviewed entries).

Sub-pathway: XMP from IMP
Step 1 of 1: IMP dehydrogenase (EC 1.1.1.205). Genes: guaB (BKA03_000792, A0A7Y9ZAI0)
  IMP + NAD(+) + H2O = XMP + NADH + H(+) [RHEA:11708]
